Clusters of the STRING functional association network
Organism: Methanospirillum hungatei JF-1

Mixed, incl. ATP-grasp fold, PylC-type, and Hydantoinase/oxoprolinase: MHUN_RS02980, MHUN_RS02985, MHUN_RS12205, MHUN_RS13725, mfnB
Methanogenesis, from acetate, and Regulation of cell division: MHUN_RS03600, cdhE, cdhD, cdhC, cdhB, cdhA, MHUN_RS03630, MHUN_RS03635, MHUN_RS03645, MHUN_RS06710
Methanogenesis, from acetate: cdhE, cdhD, cdhC, cdhB, cdhA
Mixed, incl. Electron transport chain, and Oxidoreductase complex: MHUN_RS01835, hypD, hypA, hypE, MHUN_RS06115, MHUN_RS06695, MHUN_RS06700, MHUN_RS06705, MHUN_RS19985, MHUN_RS07830, MHUN_RS09090, MHUN_RS09095, MHUN_RS09100, MHUN_RS09105, MHUN_RS09110, MHUN_RS09115, MHUN_RS09480, MHUN_RS09485, MHUN_RS09490, MHUN_RS09495, MHUN_RS09500, MHUN_RS09505, MHUN_RS11925, hypB, hypF, MHUN_RS13455, MHUN_RS13460, mnhG, MHUN_RS13470, mbhE, MHUN_RS13480, MHUN_RS13485, MHUN_RS13490, mbhI, MHUN_RS13500, MHUN_RS13505, MHUN_RS13510, MHUN_RS13515, MHUN_RS13520, MHUN_RS17935
Mixed, incl. Electron transport chain, and Ferredoxin hydrogenase complex: MHUN_RS01835, MHUN_RS06695, MHUN_RS06700, MHUN_RS06705, MHUN_RS19985, MHUN_RS09090, MHUN_RS09095, MHUN_RS09100, MHUN_RS09105, MHUN_RS09110, MHUN_RS09115, MHUN_RS09480, MHUN_RS09485, MHUN_RS09490, MHUN_RS09495, MHUN_RS09500, MHUN_RS09505, MHUN_RS13455, MHUN_RS13460, mnhG, MHUN_RS13470, mbhE, MHUN_RS13480, MHUN_RS13485, MHUN_RS13490, mbhI, MHUN_RS13500, MHUN_RS13505, MHUN_RS13510, MHUN_RS13515, MHUN_RS13520
Mixed, incl. Oxidoreductase activity, acting on NAD(P)H, and Antiporter activity: MHUN_RS09090, MHUN_RS09095, MHUN_RS09100, MHUN_RS09105, MHUN_RS09110, MHUN_RS09115, MHUN_RS09480, MHUN_RS09485, MHUN_RS09490, MHUN_RS09495, MHUN_RS09500, MHUN_RS09505, MHUN_RS13455, MHUN_RS13460, mnhG, MHUN_RS13470, mbhE, MHUN_RS13480, MHUN_RS13485, MHUN_RS13490, mbhI, MHUN_RS13500, MHUN_RS13505, MHUN_RS13510, MHUN_RS13515
Mixed, incl. NADH dehydrogenase activity, and Antiporter activity: MHUN_RS09480, MHUN_RS09485, MHUN_RS09490, MHUN_RS09495, MHUN_RS09500, MHUN_RS09505, MHUN_RS13455, MHUN_RS13460, mnhG, MHUN_RS13470, mbhE, MHUN_RS13480, MHUN_RS13485, MHUN_RS13490, mbhI, MHUN_RS13500, MHUN_RS13505, MHUN_RS13510, MHUN_RS13515
Mixed, incl. Antiporter activity, and Ferredoxin hydrogenase complex: MHUN_RS13455, MHUN_RS13460, mnhG, MHUN_RS13470, mbhE, MHUN_RS13480, MHUN_RS13485, MHUN_RS13490, mbhI, MHUN_RS13500, MHUN_RS13505, MHUN_RS13510, MHUN_RS13515
NADH-Ubiquinone oxidoreductase (complex I), chain 5 N-terminal, and Antiporter activity: MHUN_RS13455, MHUN_RS13460, mnhG, MHUN_RS13485, MHUN_RS13490
RNA polymerase, and Basal transcription factors: rpoH, MHUN_RS00280, rpoB, MHUN_RS00290, rpoA2, tbp, tbp-2, MHUN_RS04210, MHUN_RS05040, MHUN_RS11895, MHUN_RS12145, tfb, tfe, MHUN_RS14970, MHUN_RS15125, rpoN, rpoD
Ferredoxin hydrogenase complex, and NADH dehydrogenase: mbhI, MHUN_RS13500, MHUN_RS13505, MHUN_RS13510, MHUN_RS13515
RNA polymerase: rpoH, MHUN_RS00280, rpoB, MHUN_RS00290, rpoA2, MHUN_RS04210, MHUN_RS11895, MHUN_RS12145, MHUN_RS14970, MHUN_RS15125, rpoN, rpoD
Ubiquinone, and NADH:ubiquinone oxidoreductase: MHUN_RS09480, MHUN_RS09485, MHUN_RS09490, MHUN_RS09500, MHUN_RS09505
RNA polymerase: MHUN_RS04210, MHUN_RS11895, MHUN_RS12145, MHUN_RS14970, MHUN_RS15125, rpoN, rpoD
Oxidoreductase activity, acting on NAD(P)H, and NADH dehydrogenase: MHUN_RS09090, MHUN_RS09095, MHUN_RS09100, MHUN_RS09110, MHUN_RS09115
Respirasome, and 2Fe-2S iron-sulfur cluster binding domain: MHUN_RS01835, MHUN_RS06695, MHUN_RS06700, MHUN_RS06705, MHUN_RS13520
Mixed, incl. ATPase complex, and Hydrogenase maturation factor HypB: hypD, hypA, hypE, MHUN_RS07830, hypB, hypF
Mixed, incl. Formylmethanofuran dehydrogenase activity, and Ferredoxin hydrogenase complex: ehaB, MHUN_RS10875, MHUN_RS10880, MHUN_RS10885, MHUN_RS10890, MHUN_RS10895, MHUN_RS10900, MHUN_RS10910, MHUN_RS10915, MHUN_RS10920, MHUN_RS10925, MHUN_RS10930, MHUN_RS10935, MHUN_RS10940, MHUN_RS10945, MHUN_RS10950, MHUN_RS10955, MHUN_RS10960, MHUN_RS10965
Mixed, incl. Formylmethanofuran dehydrogenase activity, and Ferredoxin hydrogenase complex: MHUN_RS10910, MHUN_RS10915, MHUN_RS10920, MHUN_RS10925, MHUN_RS10930, MHUN_RS10935, MHUN_RS10940, MHUN_RS10945, MHUN_RS10950, MHUN_RS10965
Formylmethanofuran dehydrogenase activity, and Formylmethanofuran dehydrogenase, subunit D: MHUN_RS10935, MHUN_RS10940, MHUN_RS10945, MHUN_RS10950, MHUN_RS10965
Ferredoxin hydrogenase complex, and NADH dehydrogenase: MHUN_RS10910, MHUN_RS10915, MHUN_RS10920, MHUN_RS10925, MHUN_RS10930
Transmembrane: ehaB, MHUN_RS10875, MHUN_RS10885, MHUN_RS10890, MHUN_RS10900
Mixed, incl. Rubredoxin-like domain, and Aquaporin-like: MHUN_RS00240, MHUN_RS00410, MHUN_RS02685, MHUN_RS04045, MHUN_RS04160, MHUN_RS04460, MHUN_RS04465, MHUN_RS04470, MHUN_RS05620, MHUN_RS18185, MHUN_RS06730, rbr, MHUN_RS07545, MHUN_RS08155, MHUN_RS08190, MHUN_RS08195, MHUN_RS08200, MHUN_RS08205, MHUN_RS09425, MHUN_RS09430, MHUN_RS09440, MHUN_RS09445, MHUN_RS09450, MHUN_RS09455, MHUN_RS09515, MHUN_RS10125, MHUN_RS10130, rd, MHUN_RS11965, MHUN_RS12425, MHUN_RS12530, MHUN_RS12535, MHUN_RS14305, MHUN_RS15355, MHUN_RS19625, cutA
Mixed, incl. Rubredoxin-like domain, and Aquaporin-like: MHUN_RS00240, MHUN_RS00410, MHUN_RS02685, MHUN_RS04045, MHUN_RS04160, MHUN_RS04460, MHUN_RS04465, MHUN_RS04470, MHUN_RS05620, MHUN_RS18185, MHUN_RS06730, rbr, MHUN_RS07545, MHUN_RS08155, MHUN_RS09425, MHUN_RS09430, MHUN_RS09440, MHUN_RS09445, MHUN_RS09450, MHUN_RS09455, MHUN_RS09515, rd, MHUN_RS11965, MHUN_RS12425, MHUN_RS12530, MHUN_RS12535, MHUN_RS14305, MHUN_RS15355, MHUN_RS19625, cutA
Mixed, incl. Rubredoxin-like domain, and MTH865-like family: MHUN_RS00240, MHUN_RS00410, MHUN_RS02685, MHUN_RS04045, MHUN_RS04160, MHUN_RS04460, MHUN_RS04465, MHUN_RS04470, MHUN_RS05620, MHUN_RS18185, rbr, MHUN_RS07545, MHUN_RS08155, MHUN_RS09430, rd, MHUN_RS11965, MHUN_RS12425, MHUN_RS12530, MHUN_RS12535, MHUN_RS14305, MHUN_RS15355, cutA
Mixed, incl. Rubredoxin-like domain, and MTH865-like family: MHUN_RS00240, MHUN_RS00410, MHUN_RS02685, MHUN_RS04045, MHUN_RS04160, MHUN_RS05620, MHUN_RS18185, rbr, MHUN_RS07545, MHUN_RS08155, MHUN_RS09430, rd, MHUN_RS11965, MHUN_RS12425, MHUN_RS14305, MHUN_RS15355, cutA
Mixed, incl. Ferritin-like, and MTH865-like family: MHUN_RS00240, MHUN_RS02685, MHUN_RS04045, MHUN_RS04160, MHUN_RS05620, rbr, MHUN_RS09430, MHUN_RS11965, MHUN_RS12425, MHUN_RS14305, cutA
Mixed, incl. MTH865-like family, and Ferric iron binding: MHUN_RS00240, MHUN_RS02685, MHUN_RS04045, MHUN_RS05620, MHUN_RS11965, MHUN_RS12425
Rubredoxin, and PRC-barrel domain: MHUN_RS00410, MHUN_RS18185, MHUN_RS07545, MHUN_RS08155, rd, MHUN_RS15355
Mixed, incl. Aquaporin-like, and DJ-1/PfpI: MHUN_RS04460, MHUN_RS04465, MHUN_RS04470, MHUN_RS12530, MHUN_RS12535
Nucleoside binding, and RNA polymerase Rpb1, domain 5: rpoH, MHUN_RS00280, rpoB, MHUN_RS00290, rpoA2
Carbonic anhydrase, and Formate/nitrite transporter: MHUN_RS06730, MHUN_RS09450, MHUN_RS09455, MHUN_RS09515, MHUN_RS19625
Mixed, incl. Protein of unknown function DUF2115, and Mechanosensitive ion channel activity: MHUN_RS08190, MHUN_RS08195, MHUN_RS08200, MHUN_RS08205, MHUN_RS10125, MHUN_RS10130
Mostly uncharacterized, incl. CoA enzyme activase, and Methyl-coenzyme M reductase, protein C-like: MHUN_RS02300, MHUN_RS02305, MHUN_RS02395, MHUN_RS02405, MHUN_RS02415, MHUN_RS04250, nifB, MHUN_RS17215, MHUN_RS06010, MHUN_RS06020, MHUN_RS12000, MHUN_RS12005, MHUN_RS12010, MHUN_RS12015, MHUN_RS12020, mmp3, atwA, MHUN_RS12035, MHUN_RS12040
Mostly uncharacterized, incl. CoA enzyme activase, and Methyl-coenzyme M reductase, protein C-like: MHUN_RS04250, nifB, MHUN_RS17215, MHUN_RS12000, MHUN_RS12005, MHUN_RS12010, MHUN_RS12015, MHUN_RS12020, mmp3, atwA, MHUN_RS12035, MHUN_RS12040
Mixed, incl. Methyl-coenzyme M reductase, protein C-like, and Isomerase activity: MHUN_RS12000, MHUN_RS12005, MHUN_RS12015, MHUN_RS12020, mmp3
Mixed, incl. Nucleoplasm, and Pyridoxamine 5-phosphate oxidase: MHUN_RS02300, MHUN_RS02305, MHUN_RS02395, MHUN_RS02405, MHUN_RS02415
Mostly uncharacterized, incl. 4-hydroxyproline catabolic process, and Negative regulation of biological process: MHUN_RS03005, MHUN_RS04775, MHUN_RS04780, MHUN_RS17265, MHUN_RS05440, MHUN_RS06725, MHUN_RS07760, MHUN_RS07805, albA, MHUN_RS07820, MHUN_RS07825, MHUN_RS08170, MHUN_RS08175, MHUN_RS08815, MHUN_RS17555, MHUN_RS08825, MHUN_RS08830, MHUN_RS08835, MHUN_RS08840, MHUN_RS08845, MHUN_RS08850, MHUN_RS08855, MHUN_RS08920, MHUN_RS08925, MHUN_RS12695, MHUN_RS12700, ubiX, MHUN_RS13650, MHUN_RS14600, MHUN_RS14610, MHUN_RS14615, MHUN_RS14620, MHUN_RS14625, MHUN_RS14630, MHUN_RS15275
Mostly uncharacterized, incl. Negative regulation of biological process, and Chromosome condensation: MHUN_RS03005, MHUN_RS04775, MHUN_RS04780, MHUN_RS06725, MHUN_RS07760, MHUN_RS07805, albA, MHUN_RS07820, MHUN_RS07825, MHUN_RS08170, MHUN_RS08175, MHUN_RS13650, MHUN_RS14600, MHUN_RS14610, MHUN_RS14615, MHUN_RS14620, MHUN_RS14625, MHUN_RS14630, MHUN_RS15275
Mostly uncharacterized, incl. Regulation of secretion, and Chromosome condensation: MHUN_RS03005, MHUN_RS04775, MHUN_RS04780, MHUN_RS06725, MHUN_RS07760, MHUN_RS07805, albA, MHUN_RS07820, MHUN_RS07825, MHUN_RS08170, MHUN_RS08175, MHUN_RS13650, MHUN_RS15275
